OGLUM03G01750 targets (part 4 of 7)
Oryza glumaepatula, PlantRegMap

Method: promoter scan with the factor's binding motif, no further support

Genes with the motif in their promoter, continued:
OGLUM03G40120, OGLUM03G40170, OGLUM03G40200, OGLUM03G40210, OGLUM03G40230, OGLUM03G40240, OGLUM03G40260, OGLUM03G40270, OGLUM03G40280, OGLUM03G40300, OGLUM03G40310, OGLUM03G40330, OGLUM03G40360, OGLUM03G40380, OGLUM03G40400, OGLUM03G40410, OGLUM03G40420, OGLUM03G40500, OGLUM03G40510, OGLUM03G40570, OGLUM03G40640, OGLUM03G40650, OGLUM03G40670, OGLUM03G40680, OGLUM03G40720,
OGLUM03G40750, OGLUM03G40760, OGLUM03G40790, OGLUM03G40810, OGLUM03G40830, OGLUM03G40870, OGLUM03G40890, OGLUM03G40980, OGLUM03G40990, OGLUM03G41000, OGLUM03G41110, OGLUM03G41140, OGLUM03G41160, OGLUM03G41210, OGLUM03G41220, OGLUM03G41260, OGLUM03G41300, OGLUM03G41310, OGLUM03G41320, OGLUM03G41340, OGLUM03G41360, OGLUM03G41380, OGLUM03G41390, OGLUM03G41410, OGLUM03G41420,
OGLUM03G41450, OGLUM03G41460, OGLUM03G41470, OGLUM03G41480, OGLUM03G41490, OGLUM03G41500, OGLUM03G41510, OGLUM03G41530, OGLUM03G41540, OGLUM03G41580, OGLUM03G41590, OGLUM03G41620, OGLUM03G41670, OGLUM03G41690, OGLUM03G41700, OGLUM03G41720, OGLUM03G41730, OGLUM03G41740, OGLUM03G41750, OGLUM03G41770, OGLUM03G41780, OGLUM04G00040, OGLUM04G00050, OGLUM04G00060, OGLUM04G00090,
OGLUM04G00140, OGLUM04G00150, OGLUM04G00160, OGLUM04G00180, OGLUM04G00210, OGLUM04G00220, OGLUM04G00250, OGLUM04G00270, OGLUM04G00280, OGLUM04G00350, OGLUM04G00370, OGLUM04G00400, OGLUM04G00470, OGLUM04G00490, OGLUM04G00500, OGLUM04G00550, OGLUM04G00590, OGLUM04G00610, OGLUM04G00620, OGLUM04G00640, OGLUM04G00650, OGLUM04G00830, OGLUM04G00880, OGLUM04G00980, OGLUM04G01030,
OGLUM04G01060, OGLUM04G01120, OGLUM04G01200, OGLUM04G01230, OGLUM04G01240, OGLUM04G01300, OGLUM04G01310, OGLUM04G01320, OGLUM04G01360, OGLUM04G01380, OGLUM04G01440, OGLUM04G01470, OGLUM04G01510, OGLUM04G01520, OGLUM04G01530, OGLUM04G01540, OGLUM04G01690, OGLUM04G01710, OGLUM04G01750, OGLUM04G01780, OGLUM04G01840, OGLUM04G01850, OGLUM04G01860, OGLUM04G01870, OGLUM04G01880,
OGLUM04G01970, OGLUM04G01990, OGLUM04G02000, OGLUM04G02030, OGLUM04G02040, OGLUM04G02070, OGLUM04G02080, OGLUM04G02090, OGLUM04G02110, OGLUM04G02120, OGLUM04G02170, OGLUM04G02180, OGLUM04G02190, OGLUM04G02260, OGLUM04G02270, OGLUM04G02320, OGLUM04G02390, OGLUM04G02400, OGLUM04G02410, OGLUM04G02440, OGLUM04G02460, OGLUM04G02470, OGLUM04G02480, OGLUM04G02490, OGLUM04G02510,
OGLUM04G02520, OGLUM04G02550, OGLUM04G02580, OGLUM04G02600, OGLUM04G02650, OGLUM04G02670, OGLUM04G02680, OGLUM04G02760, OGLUM04G02820, OGLUM04G02910, OGLUM04G02920, OGLUM04G02940, OGLUM04G02980, OGLUM04G02990, OGLUM04G03010, OGLUM04G03020, OGLUM04G03030, OGLUM04G03070, OGLUM04G03080, OGLUM04G03100, OGLUM04G03110, OGLUM04G03140, OGLUM04G03150, OGLUM04G03210, OGLUM04G03290,
OGLUM04G03300, OGLUM04G03330, OGLUM04G03350, OGLUM04G03360, OGLUM04G03370, OGLUM04G03410, OGLUM04G03460, OGLUM04G03530, OGLUM04G03540, OGLUM04G03580, OGLUM04G03610, OGLUM04G03670, OGLUM04G03680, OGLUM04G03820, OGLUM04G03840, OGLUM04G03860, OGLUM04G03920, OGLUM04G03960, OGLUM04G03970, OGLUM04G03980, OGLUM04G04020, OGLUM04G04030, OGLUM04G04070, OGLUM04G04110, OGLUM04G04120,
OGLUM04G04160, OGLUM04G04180, OGLUM04G04210, OGLUM04G04220, OGLUM04G04230, OGLUM04G04250, OGLUM04G04400, OGLUM04G04430, OGLUM04G04460, OGLUM04G04470, OGLUM04G04480, OGLUM04G04510, OGLUM04G04590, OGLUM04G04610, OGLUM04G04630, OGLUM04G04640, OGLUM04G04670, OGLUM04G04710, OGLUM04G04730, OGLUM04G04750, OGLUM04G04780, OGLUM04G04810, OGLUM04G04820, OGLUM04G04840, OGLUM04G04850,
OGLUM04G04890, OGLUM04G04910, OGLUM04G04920, OGLUM04G04940, OGLUM04G04970, OGLUM04G04980, OGLUM04G04990, OGLUM04G05010, OGLUM04G05030, OGLUM04G05040, OGLUM04G05060, OGLUM04G05070, OGLUM04G05090, OGLUM04G05130, OGLUM04G05180, OGLUM04G05200, OGLUM04G05210, OGLUM04G05220, OGLUM04G05230, OGLUM04G05270, OGLUM04G05300, OGLUM04G05320, OGLUM04G05360, OGLUM04G05430, OGLUM04G05440,
OGLUM04G05560, OGLUM04G05570, OGLUM04G05620, OGLUM04G05770, OGLUM04G05840, OGLUM04G05860, OGLUM04G05950, OGLUM04G05980, OGLUM04G05990, OGLUM04G06010, OGLUM04G06020, OGLUM04G06030, OGLUM04G06040, OGLUM04G06060, OGLUM04G06080, OGLUM04G06140, OGLUM04G06240, OGLUM04G06310, OGLUM04G06340, OGLUM04G06350, OGLUM04G06380, OGLUM04G06410, OGLUM04G06430, OGLUM04G06490, OGLUM04G06500,
OGLUM04G06550, OGLUM04G06570, OGLUM04G06580, OGLUM04G06600, OGLUM04G06690, OGLUM04G06720, OGLUM04G06730, OGLUM04G06750, OGLUM04G06760, OGLUM04G06790, OGLUM04G06810, OGLUM04G06840, OGLUM04G06880, OGLUM04G06890, OGLUM04G06900, OGLUM04G06930, OGLUM04G06970, OGLUM04G07020, OGLUM04G07030, OGLUM04G07140, OGLUM04G07170, OGLUM04G07180, OGLUM04G07190, OGLUM04G07260, OGLUM04G07280,
OGLUM04G07290, OGLUM04G07300, OGLUM04G07310, OGLUM04G07390, OGLUM04G07430, OGLUM04G07460, OGLUM04G07480, OGLUM04G07550, OGLUM04G07570, OGLUM04G07590, OGLUM04G07620, OGLUM04G07660, OGLUM04G07690, OGLUM04G07700, OGLUM04G07790, OGLUM04G07800, OGLUM04G07870, OGLUM04G07900, OGLUM04G07930, OGLUM04G07960, OGLUM04G07980, OGLUM04G08030, OGLUM04G08060, OGLUM04G08110, OGLUM04G08120,
OGLUM04G08210, OGLUM04G08220, OGLUM04G08240, OGLUM04G08260, OGLUM04G08300, OGLUM04G08310, OGLUM04G08350, OGLUM04G08450, OGLUM04G08470, OGLUM04G08540, OGLUM04G08560, OGLUM04G08570, OGLUM04G08650, OGLUM04G08680, OGLUM04G08690, OGLUM04G08730, OGLUM04G08750, OGLUM04G08760, OGLUM04G08770, OGLUM04G08810, OGLUM04G08840, OGLUM04G08850, OGLUM04G08900, OGLUM04G08910, OGLUM04G08930,
OGLUM04G08960, OGLUM04G08990, OGLUM04G09010, OGLUM04G09040, OGLUM04G09110, OGLUM04G09120, OGLUM04G09220, OGLUM04G09240, OGLUM04G09260, OGLUM04G09290, OGLUM04G09320, OGLUM04G09390, OGLUM04G09450, OGLUM04G09490, OGLUM04G09500, OGLUM04G09510, OGLUM04G09570, OGLUM04G09580, OGLUM04G09590, OGLUM04G09600, OGLUM04G09610, OGLUM04G09650, OGLUM04G09710, OGLUM04G09750, OGLUM04G09760,
OGLUM04G09800, OGLUM04G09870, OGLUM04G09940, OGLUM04G09950, OGLUM04G09960, OGLUM04G09980, OGLUM04G10040, OGLUM04G10060, OGLUM04G10070, OGLUM04G10090, OGLUM04G10160, OGLUM04G10180, OGLUM04G10200, OGLUM04G10240, OGLUM04G10270, OGLUM04G10290, OGLUM04G10320, OGLUM04G10340, OGLUM04G10350, OGLUM04G10370, OGLUM04G10380, OGLUM04G10450, OGLUM04G10480, OGLUM04G10490, OGLUM04G10500,
OGLUM04G10510, OGLUM04G10620, OGLUM04G10630, OGLUM04G10660, OGLUM04G10670, OGLUM04G10680, OGLUM04G10700, OGLUM04G10720, OGLUM04G10780, OGLUM04G10790, OGLUM04G10800, OGLUM04G10830, OGLUM04G10840, OGLUM04G10850, OGLUM04G10880, OGLUM04G10920, OGLUM04G10930, OGLUM04G10950, OGLUM04G10960, OGLUM04G10970, OGLUM04G10980, OGLUM04G10990, OGLUM04G11010, OGLUM04G11020, OGLUM04G11040,
OGLUM04G11060, OGLUM04G11080, OGLUM04G11140, OGLUM04G11170, OGLUM04G11180, OGLUM04G11320, OGLUM04G11360, OGLUM04G11370, OGLUM04G11380, OGLUM04G11390, OGLUM04G11450, OGLUM04G11490, OGLUM04G11520, OGLUM04G11550, OGLUM04G11570, OGLUM04G11770, OGLUM04G11780, OGLUM04G11790, OGLUM04G11870, OGLUM04G11890, OGLUM04G11910, OGLUM04G11950, OGLUM04G11980, OGLUM04G12090, OGLUM04G12100,
OGLUM04G12120, OGLUM04G12130, OGLUM04G12180, OGLUM04G12190, OGLUM04G12200, OGLUM04G12210, OGLUM04G12230, OGLUM04G12280, OGLUM04G12290, OGLUM04G12330, OGLUM04G12360, OGLUM04G12410, OGLUM04G12470, OGLUM04G12480, OGLUM04G12490, OGLUM04G12510, OGLUM04G12550, OGLUM04G12560, OGLUM04G12580, OGLUM04G12600, OGLUM04G12620, OGLUM04G12630, OGLUM04G12640, OGLUM04G12670, OGLUM04G12680,
OGLUM04G12690, OGLUM04G12730, OGLUM04G12740, OGLUM04G12750, OGLUM04G12780, OGLUM04G12820, OGLUM04G12830, OGLUM04G12890, OGLUM04G12920, OGLUM04G12950, OGLUM04G12980, OGLUM04G13020, OGLUM04G13060, OGLUM04G13070, OGLUM04G13100, OGLUM04G13120, OGLUM04G13150, OGLUM04G13170, OGLUM04G13180, OGLUM04G13220, OGLUM04G13240, OGLUM04G13270, OGLUM04G13330, OGLUM04G13360, OGLUM04G13370,
OGLUM04G13400, OGLUM04G13410, OGLUM04G13420, OGLUM04G13430, OGLUM04G13440, OGLUM04G13500, OGLUM04G13520, OGLUM04G13550, OGLUM04G13630, OGLUM04G13640, OGLUM04G13680, OGLUM04G13710, OGLUM04G13720, OGLUM04G13740, OGLUM04G13810, OGLUM04G13820, OGLUM04G13840, OGLUM04G13930, OGLUM04G13980, OGLUM04G14020, OGLUM04G14090, OGLUM04G14100, OGLUM04G14130, OGLUM04G14150, OGLUM04G14180,
OGLUM04G14190, OGLUM04G14220, OGLUM04G14240, OGLUM04G14290, OGLUM04G14300, OGLUM04G14380, OGLUM04G14390, OGLUM04G14470, OGLUM04G14480, OGLUM04G14490, OGLUM04G14500, OGLUM04G14570, OGLUM04G14580, OGLUM04G14600, OGLUM04G14620, OGLUM04G14680, OGLUM04G14730, OGLUM04G14810, OGLUM04G14820, OGLUM04G14880, OGLUM04G14910, OGLUM04G14920, OGLUM04G14980, OGLUM04G15000, OGLUM04G15060,
OGLUM04G15100, OGLUM04G15130, OGLUM04G15190, OGLUM04G15230, OGLUM04G15250, OGLUM04G15280, OGLUM04G15290, OGLUM04G15310, OGLUM04G15330, OGLUM04G15350, OGLUM04G15380, OGLUM04G15390, OGLUM04G15400, OGLUM04G15410, OGLUM04G15460, OGLUM04G15470, OGLUM04G15480, OGLUM04G15490, OGLUM04G15500, OGLUM04G15610, OGLUM04G15620, OGLUM04G15630, OGLUM04G15640, OGLUM04G15690, OGLUM04G15720,
OGLUM04G15740, OGLUM04G15850, OGLUM04G15860, OGLUM04G15870, OGLUM04G15880, OGLUM04G15920, OGLUM04G16010, OGLUM04G16040, OGLUM04G16100, OGLUM04G16120, OGLUM04G16130, OGLUM04G16160, OGLUM04G16280, OGLUM04G16290, OGLUM04G16350, OGLUM04G16400, OGLUM04G16430, OGLUM04G16530, OGLUM04G16560, OGLUM04G16610, OGLUM04G16630, OGLUM04G16670, OGLUM04G16730, OGLUM04G16740, OGLUM04G16760,
OGLUM04G16830, OGLUM04G16840, OGLUM04G16870, OGLUM04G16880, OGLUM04G16950, OGLUM04G16970, OGLUM04G16990, OGLUM04G17000, OGLUM04G17010, OGLUM04G17040, OGLUM04G17100, OGLUM04G17140, OGLUM04G17150, OGLUM04G17200, OGLUM04G17240, OGLUM04G17250, OGLUM04G17260, OGLUM04G17280, OGLUM04G17340, OGLUM04G17350, OGLUM04G17380, OGLUM04G17400, OGLUM04G17420, OGLUM04G17430, OGLUM04G17470,
OGLUM04G17560, OGLUM04G17580, OGLUM04G17610, OGLUM04G17640, OGLUM04G17700, OGLUM04G17730, OGLUM04G17750, OGLUM04G17760, OGLUM04G17840, OGLUM04G17890, OGLUM04G17990, OGLUM04G18020, OGLUM04G18040, OGLUM04G18080, OGLUM04G18130, OGLUM04G18140, OGLUM04G18150, OGLUM04G18160, OGLUM04G18350, OGLUM04G18390, OGLUM04G18430, OGLUM04G18440, OGLUM04G18460, OGLUM04G18520, OGLUM04G18550,
OGLUM04G18570, OGLUM04G18580, OGLUM04G18610, OGLUM04G18640, OGLUM04G18660, OGLUM04G18690, OGLUM04G18760, OGLUM04G18790, OGLUM04G18820, OGLUM04G18850, OGLUM04G18900, OGLUM04G18950, OGLUM04G19000, OGLUM04G19030, OGLUM04G19050, OGLUM04G19090, OGLUM04G19120, OGLUM04G19140, OGLUM04G19250, OGLUM04G19260, OGLUM04G19290, OGLUM04G19340, OGLUM04G19350, OGLUM04G19360, OGLUM04G19470,
OGLUM04G19490, OGLUM04G19730, OGLUM04G19750, OGLUM04G19780, OGLUM04G19790, OGLUM04G19800, OGLUM04G19810, OGLUM04G19870, OGLUM04G19880, OGLUM04G19890, OGLUM04G19960, OGLUM04G19980, OGLUM04G20140, OGLUM04G20240, OGLUM04G20290, OGLUM04G20310, OGLUM04G20320, OGLUM04G20360, OGLUM04G20390, OGLUM04G20440, OGLUM04G20450, OGLUM04G20470, OGLUM04G20480, OGLUM04G20570, OGLUM04G20580,
OGLUM04G20640, OGLUM04G20660, OGLUM04G20670, OGLUM04G20730, OGLUM04G20760, OGLUM04G20790, OGLUM04G20800, OGLUM04G20880, OGLUM04G20980, OGLUM04G21060, OGLUM04G21070, OGLUM04G21130, OGLUM04G21140, OGLUM04G21150, OGLUM04G21160, OGLUM04G21220, OGLUM04G21300, OGLUM04G21370, OGLUM04G21410, OGLUM04G21420, OGLUM04G21440, OGLUM04G21450, OGLUM04G21460, OGLUM04G21490, OGLUM04G21510,
OGLUM04G21530, OGLUM04G21550, OGLUM04G21600, OGLUM04G21610, OGLUM04G21710, OGLUM04G21720, OGLUM04G21730, OGLUM04G21740, OGLUM04G21780, OGLUM04G21800, OGLUM04G21820, OGLUM04G21900, OGLUM04G21940, OGLUM04G21950, OGLUM04G21990, OGLUM04G22000, OGLUM04G22020, OGLUM04G22030, OGLUM04G22040, OGLUM04G22050, OGLUM04G22070, OGLUM04G22100, OGLUM04G22150, OGLUM04G22190, OGLUM04G22300,
OGLUM04G22340, OGLUM04G22410, OGLUM04G22430, OGLUM04G22440, OGLUM04G22450, OGLUM04G22490, OGLUM04G22500, OGLUM04G22510, OGLUM04G22520, OGLUM04G22540, OGLUM04G22580, OGLUM04G22590, OGLUM04G22600, OGLUM04G22620, OGLUM04G22640, OGLUM04G22650, OGLUM04G22710, OGLUM04G22770, OGLUM04G22790, OGLUM04G22860, OGLUM04G22870, OGLUM04G22920, OGLUM04G22940, OGLUM04G22970, OGLUM04G22980,
OGLUM04G23000, OGLUM04G23020, OGLUM04G23050, OGLUM04G23080, OGLUM04G23100, OGLUM04G23170, OGLUM04G23180, OGLUM04G23270, OGLUM04G23290, OGLUM04G23320, OGLUM04G23330, OGLUM04G23380, OGLUM04G23420, OGLUM04G23450, OGLUM04G23480, OGLUM04G23510, OGLUM04G23530, OGLUM04G23540, OGLUM04G23590, OGLUM04G23600, OGLUM04G23620, OGLUM04G23640, OGLUM04G23650, OGLUM04G23690, OGLUM04G23740,
OGLUM04G23750, OGLUM04G23760, OGLUM04G23770, OGLUM04G23780, OGLUM04G23800, OGLUM04G23890, OGLUM04G23920, OGLUM04G23930, OGLUM04G23950, OGLUM04G23960, OGLUM04G23970, OGLUM04G24010, OGLUM04G24020, OGLUM04G24030, OGLUM04G24040, OGLUM04G24070, OGLUM04G24200, OGLUM04G24230, OGLUM04G24260, OGLUM04G24340, OGLUM04G24360, OGLUM04G24400, OGLUM04G24420, OGLUM04G24440, OGLUM04G24470,
OGLUM04G24500, OGLUM04G24510, OGLUM04G24530, OGLUM04G24620, OGLUM04G24650, OGLUM04G24690, OGLUM04G24730, OGLUM04G24750, OGLUM04G24770, OGLUM04G24780, OGLUM04G24800, OGLUM04G24820, OGLUM04G24840, OGLUM04G24890, OGLUM04G24950, OGLUM04G24960, OGLUM04G24970, OGLUM04G24980, OGLUM04G24990, OGLUM04G25040, OGLUM04G25080, OGLUM04G25090, OGLUM04G25100, OGLUM04G25130, OGLUM04G25180,
OGLUM04G25190, OGLUM04G25210, OGLUM04G25240, OGLUM04G25280, OGLUM04G25300, OGLUM04G25320, OGLUM04G25330, OGLUM04G25360, OGLUM04G25460, OGLUM04G25480, OGLUM04G25500, OGLUM04G25530, OGLUM04G25580, OGLUM04G25620, OGLUM04G25710, OGLUM04G25730, OGLUM04G25750, OGLUM04G25760, OGLUM04G25780, OGLUM04G25790, OGLUM04G25800, OGLUM04G25890, OGLUM04G25920, OGLUM04G25980, OGLUM04G26010,
OGLUM04G26110, OGLUM04G26120, OGLUM04G26180, OGLUM04G26220, OGLUM04G26270, OGLUM04G26290, OGLUM04G26310, OGLUM04G26330, OGLUM04G26370, OGLUM04G26400, OGLUM04G26530, OGLUM04G26590, OGLUM04G26600, OGLUM04G26640, OGLUM04G26650, OGLUM04G26670, OGLUM04G26710, OGLUM04G26720, OGLUM04G26730, OGLUM04G26750, OGLUM04G26810, OGLUM04G26850, OGLUM04G26860, OGLUM04G26880, OGLUM04G26960,
OGLUM04G26970, OGLUM04G27030, OGLUM04G27060, OGLUM04G27080, OGLUM04G27090, OGLUM04G27130, OGLUM04G27170, OGLUM04G27200, OGLUM04G27210, OGLUM04G27280, OGLUM04G27330, OGLUM04G27340, OGLUM04G27360, OGLUM04G27370, OGLUM04G27520, OGLUM04G27580, OGLUM04G27660, OGLUM04G27680, OGLUM04G27700, OGLUM04G27800, OGLUM04G27950, OGLUM04G27960, OGLUM04G27990, OGLUM04G28040, OGLUM04G28100,
OGLUM04G28140, OGLUM04G28150, OGLUM04G28170, OGLUM04G28180, OGLUM04G28280, OGLUM04G28320, OGLUM04G28340, OGLUM04G28360, OGLUM04G28370, OGLUM04G28380, OGLUM04G28390, OGLUM04G28480, OGLUM04G28510, OGLUM04G28520, OGLUM04G28540, OGLUM04G28550, OGLUM04G28570, OGLUM04G28600, OGLUM04G28610, OGLUM04G28620, OGLUM04G28630, OGLUM04G28650, OGLUM04G28660, OGLUM04G28690, OGLUM04G28720,
OGLUM04G28740, OGLUM04G28800, OGLUM04G28830, OGLUM04G28860, OGLUM04G28950, OGLUM04G28960, OGLUM04G28970, OGLUM04G28990, OGLUM04G29010, OGLUM04G29030, OGLUM04G29040, OGLUM04G29050, OGLUM04G29070, OGLUM04G29090, OGLUM04G29130, OGLUM04G29140, OGLUM04G29180, OGLUM04G29200, OGLUM04G29210, OGLUM04G29230, OGLUM04G29280, OGLUM04G29330, OGLUM04G29350, OGLUM04G29400, OGLUM04G29410,
OGLUM04G29460, OGLUM04G29480, OGLUM04G29500, OGLUM04G29510, OGLUM04G29560, OGLUM04G29590, OGLUM04G29600, OGLUM04G29610, OGLUM04G29690, OGLUM04G29740, OGLUM04G29760, OGLUM04G29770, OGLUM04G29780, OGLUM04G29790, OGLUM04G29800, OGLUM04G29820, OGLUM04G29850, OGLUM04G29930, OGLUM04G29950, OGLUM04G30010, OGLUM04G30020, OGLUM04G30040, OGLUM04G30110, OGLUM04G30150, OGLUM04G30170,
OGLUM04G30180, OGLUM04G30190, OGLUM04G30220, OGLUM04G30250, OGLUM04G30310, OGLUM04G30320, OGLUM04G30330, OGLUM04G30340, OGLUM04G30350, OGLUM04G30460, OGLUM04G30470, OGLUM04G30480, OGLUM04G30510, OGLUM04G30520, OGLUM04G30530, OGLUM04G30550, OGLUM04G30570, OGLUM04G30610, OGLUM04G30630, OGLUM04G30640, OGLUM04G30650, OGLUM04G30670, OGLUM04G30690, OGLUM04G30720, OGLUM04G30730,
OGLUM04G30740, OGLUM04G30760, OGLUM04G30850, OGLUM04G30870, OGLUM04G30880, OGLUM04G30900, OGLUM04G30910, OGLUM04G30920, OGLUM05G00010, OGLUM05G00030, OGLUM05G00050, OGLUM05G00060, OGLUM05G00090, OGLUM05G00120, OGLUM05G00130, OGLUM05G00140, OGLUM05G00210, OGLUM05G00220, OGLUM05G00260, OGLUM05G00270, OGLUM05G00280, OGLUM05G00290, OGLUM05G00300, OGLUM05G00340, OGLUM05G00370,
OGLUM05G00380, OGLUM05G00460, OGLUM05G00480, OGLUM05G00490, OGLUM05G00510, OGLUM05G00520, OGLUM05G00530, OGLUM05G00550, OGLUM05G00580, OGLUM05G00590, OGLUM05G00620, OGLUM05G00630, OGLUM05G00640, OGLUM05G00650, OGLUM05G00660, OGLUM05G00670, OGLUM05G00710, OGLUM05G00720, OGLUM05G00790, OGLUM05G00810, OGLUM05G00820, OGLUM05G00860, OGLUM05G00910, OGLUM05G00920, OGLUM05G00930,
OGLUM05G00980, OGLUM05G00990, OGLUM05G01000, OGLUM05G01020, OGLUM05G01040, OGLUM05G01050, OGLUM05G01070, OGLUM05G01080, OGLUM05G01090, OGLUM05G01160, OGLUM05G01210, OGLUM05G01250, OGLUM05G01260, OGLUM05G01270, OGLUM05G01280, OGLUM05G01290, OGLUM05G01330, OGLUM05G01340, OGLUM05G01370, OGLUM05G01380, OGLUM05G01390, OGLUM05G01410, OGLUM05G01470, OGLUM05G01480, OGLUM05G01500,
OGLUM05G01540, OGLUM05G01570, OGLUM05G01580, OGLUM05G01590, OGLUM05G01610, OGLUM05G01620, OGLUM05G01640, OGLUM05G01710, OGLUM05G01750, OGLUM05G01800, OGLUM05G01860, OGLUM05G01900, OGLUM05G01970, OGLUM05G01980, OGLUM05G02000, OGLUM05G02010, OGLUM05G02030, OGLUM05G02040, OGLUM05G02060, OGLUM05G02070, OGLUM05G02110, OGLUM05G02130, OGLUM05G02140, OGLUM05G02160, OGLUM05G02180,
OGLUM05G02210, OGLUM05G02220, OGLUM05G02280, OGLUM05G02300, OGLUM05G02310, OGLUM05G02380, OGLUM05G02390, OGLUM05G02400, OGLUM05G02410, OGLUM05G02420, OGLUM05G02450, OGLUM05G02500, OGLUM05G02530, OGLUM05G02540, OGLUM05G02560, OGLUM05G02570, OGLUM05G02600, OGLUM05G02630, OGLUM05G02670, OGLUM05G02680, OGLUM05G02710, OGLUM05G02720, OGLUM05G02800, OGLUM05G02820, OGLUM05G02840,
OGLUM05G02920, OGLUM05G03000, OGLUM05G03010, OGLUM05G03070, OGLUM05G03090, OGLUM05G03100, OGLUM05G03110, OGLUM05G03150, OGLUM05G03160, OGLUM05G03180, OGLUM05G03210, OGLUM05G03230, OGLUM05G03240, OGLUM05G03250, OGLUM05G03260, OGLUM05G03290, OGLUM05G03300, OGLUM05G03310, OGLUM05G03340, OGLUM05G03370, OGLUM05G03380, OGLUM05G03410, OGLUM05G03420, OGLUM05G03440, OGLUM05G03460,
OGLUM05G03470, OGLUM05G03480, OGLUM05G03490, OGLUM05G03540, OGLUM05G03560, OGLUM05G03640, OGLUM05G03680, OGLUM05G03710, OGLUM05G03740, OGLUM05G03760, OGLUM05G03780, OGLUM05G03790, OGLUM05G03820, OGLUM05G03840, OGLUM05G03850, OGLUM05G03900, OGLUM05G03970, OGLUM05G04010, OGLUM05G04040, OGLUM05G04060, OGLUM05G04070, OGLUM05G04100, OGLUM05G04150, OGLUM05G04170, OGLUM05G04190,
OGLUM05G04200, OGLUM05G04210, OGLUM05G04240, OGLUM05G04260, OGLUM05G04270, OGLUM05G04320, OGLUM05G04420, OGLUM05G04430, OGLUM05G04440, OGLUM05G04450, OGLUM05G04460, OGLUM05G04510, OGLUM05G04530, OGLUM05G04540, OGLUM05G04630, OGLUM05G04670, OGLUM05G04680, OGLUM05G04700, OGLUM05G04710, OGLUM05G04720, OGLUM05G04730, OGLUM05G04740, OGLUM05G04750, OGLUM05G04760, OGLUM05G04780,
OGLUM05G04810, OGLUM05G04820, OGLUM05G04830, OGLUM05G04840, OGLUM05G04870, OGLUM05G04910, OGLUM05G04920, OGLUM05G04940, OGLUM05G04950, OGLUM05G04970, OGLUM05G04980, OGLUM05G05000, OGLUM05G05030, OGLUM05G05050, OGLUM05G05070, OGLUM05G05080, OGLUM05G05120, OGLUM05G05130, OGLUM05G05160, OGLUM05G05230, OGLUM05G05250, OGLUM05G05320, OGLUM05G05340, OGLUM05G05370, OGLUM05G05390,
OGLUM05G05450, OGLUM05G05460, OGLUM05G05470, OGLUM05G05480, OGLUM05G05500, OGLUM05G05520, OGLUM05G05530, OGLUM05G05540, OGLUM05G05550, OGLUM05G05570, OGLUM05G05590, OGLUM05G05620, OGLUM05G05630, OGLUM05G05640, OGLUM05G05660, OGLUM05G05690, OGLUM05G05720, OGLUM05G05730, OGLUM05G05800, OGLUM05G05860, OGLUM05G05870, OGLUM05G05900, OGLUM05G05910, OGLUM05G05960, OGLUM05G05980,
OGLUM05G05990, OGLUM05G06000, OGLUM05G06020, OGLUM05G06040, OGLUM05G06060, OGLUM05G06080, OGLUM05G06090, OGLUM05G06100, OGLUM05G06130, OGLUM05G06180, OGLUM05G06190, OGLUM05G06240, OGLUM05G06250, OGLUM05G06310, OGLUM05G06330, OGLUM05G06360, OGLUM05G06380, OGLUM05G06410, OGLUM05G06430, OGLUM05G06440, OGLUM05G06460, OGLUM05G06470, OGLUM05G06500, OGLUM05G06530, OGLUM05G06600,
OGLUM05G06610, OGLUM05G06630, OGLUM05G06670, OGLUM05G06700, OGLUM05G06720, OGLUM05G06830, OGLUM05G06850, OGLUM05G06860, OGLUM05G06870, OGLUM05G06890, OGLUM05G06910, OGLUM05G06920, OGLUM05G06980, OGLUM05G06990, OGLUM05G07000, OGLUM05G07010, OGLUM05G07020, OGLUM05G07100, OGLUM05G07180, OGLUM05G07210, OGLUM05G07230, OGLUM05G07280, OGLUM05G07290, OGLUM05G07310, OGLUM05G07330,
OGLUM05G07390, OGLUM05G07400, OGLUM05G07410, OGLUM05G07430, OGLUM05G07450, OGLUM05G07460, OGLUM05G07490, OGLUM05G07570, OGLUM05G07590, OGLUM05G07630, OGLUM05G07680, OGLUM05G07700, OGLUM05G07730, OGLUM05G07850, OGLUM05G07870, OGLUM05G07900, OGLUM05G07950, OGLUM05G07960, OGLUM05G08030, OGLUM05G08050, OGLUM05G08060, OGLUM05G08100, OGLUM05G08120, OGLUM05G08150, OGLUM05G08160,
OGLUM05G08190, OGLUM05G08200, OGLUM05G08210, OGLUM05G08220, OGLUM05G08240, OGLUM05G08280, OGLUM05G08290, OGLUM05G08300, OGLUM05G08320, OGLUM05G08330, OGLUM05G08340, OGLUM05G08350, OGLUM05G08390, OGLUM05G08400, OGLUM05G08410, OGLUM05G08420, OGLUM05G08490, OGLUM05G08580, OGLUM05G08620, OGLUM05G08640, OGLUM05G08650, OGLUM05G08670, OGLUM05G08730, OGLUM05G08770, OGLUM05G08780,
OGLUM05G08790, OGLUM05G08800, OGLUM05G08810, OGLUM05G08820, OGLUM05G08830, OGLUM05G08840, OGLUM05G08890, OGLUM05G09000, OGLUM05G09010, OGLUM05G09030, OGLUM05G09040, OGLUM05G09050, OGLUM05G09090, OGLUM05G09100, OGLUM05G09140, OGLUM05G09180, OGLUM05G09220, OGLUM05G09270, OGLUM05G09290, OGLUM05G09320, OGLUM05G09330, OGLUM05G09350, OGLUM05G09390, OGLUM05G09410, OGLUM05G09420,
OGLUM05G09460, OGLUM05G09470, OGLUM05G09480, OGLUM05G09540, OGLUM05G09560, OGLUM05G09620, OGLUM05G09630, OGLUM05G09680, OGLUM05G09690, OGLUM05G09770, OGLUM05G09840, OGLUM05G09900, OGLUM05G09920, OGLUM05G10000, OGLUM05G10030, OGLUM05G10070, OGLUM05G10140, OGLUM05G10190, OGLUM05G10200, OGLUM05G10210, OGLUM05G10220, OGLUM05G10230, OGLUM05G10240, OGLUM05G10250, OGLUM05G10260,
OGLUM05G10330, OGLUM05G10390, OGLUM05G10400, OGLUM05G10450, OGLUM05G10460, OGLUM05G10480, OGLUM05G10490, OGLUM05G10500, OGLUM05G10510, OGLUM05G10540, OGLUM05G10550, OGLUM05G10560, OGLUM05G10610, OGLUM05G10620, OGLUM05G10630, OGLUM05G10650, OGLUM05G10680, OGLUM05G10870, OGLUM05G10880, OGLUM05G10890, OGLUM05G10940, OGLUM05G10960, OGLUM05G10980, OGLUM05G10990, OGLUM05G11000,
OGLUM05G11010, OGLUM05G11030, OGLUM05G11050, OGLUM05G11100, OGLUM05G11110, OGLUM05G11120, OGLUM05G11130, OGLUM05G11170, OGLUM05G11180, OGLUM05G11210, OGLUM05G11260, OGLUM05G11290, OGLUM05G11330, OGLUM05G11340, OGLUM05G11360, OGLUM05G11390, OGLUM05G11400, OGLUM05G11490, OGLUM05G11500, OGLUM05G11510, OGLUM05G11520, OGLUM05G11530, OGLUM05G11560, OGLUM05G11590, OGLUM05G11630,
OGLUM05G11670, OGLUM05G11700, OGLUM05G11710, OGLUM05G11770, OGLUM05G11820, OGLUM05G11890, OGLUM05G11980, OGLUM05G12000, OGLUM05G12060, OGLUM05G12070, OGLUM05G12100, OGLUM05G12220, OGLUM05G12240, OGLUM05G12260, OGLUM05G12310, OGLUM05G12390, OGLUM05G12400, OGLUM05G12410, OGLUM05G12470, OGLUM05G12520, OGLUM05G12580, OGLUM05G12640, OGLUM05G12750, OGLUM05G12770, OGLUM05G12890,
OGLUM05G12900, OGLUM05G12910, OGLUM05G12970, OGLUM05G13000, OGLUM05G13020, OGLUM05G13060, OGLUM05G13100, OGLUM05G13120, OGLUM05G13160, OGLUM05G13190, OGLUM05G13230, OGLUM05G13290, OGLUM05G13360, OGLUM05G13370, OGLUM05G13380, OGLUM05G13400, OGLUM05G13450, OGLUM05G13480, OGLUM05G13510, OGLUM05G13570, OGLUM05G13580, OGLUM05G13590, OGLUM05G13600, OGLUM05G13630, OGLUM05G13650,
OGLUM05G13690, OGLUM05G13710, OGLUM05G13750, OGLUM05G13760, OGLUM05G13790, OGLUM05G13830, OGLUM05G13870, OGLUM05G13880, OGLUM05G13930, OGLUM05G13960, OGLUM05G13990, OGLUM05G14020, OGLUM05G14030, OGLUM05G14060, OGLUM05G14080, OGLUM05G14090, OGLUM05G14100, OGLUM05G14130, OGLUM05G14160, OGLUM05G14170, OGLUM05G14180, OGLUM05G14200, OGLUM05G14220, OGLUM05G14240, OGLUM05G14260,
OGLUM05G14270, OGLUM05G14310, OGLUM05G14320, OGLUM05G14330, OGLUM05G14360, OGLUM05G14410, OGLUM05G14450, OGLUM05G14460, OGLUM05G14510, OGLUM05G14520, OGLUM05G14560, OGLUM05G14590, OGLUM05G14600, OGLUM05G14610, OGLUM05G14620, OGLUM05G14690, OGLUM05G14740, OGLUM05G14830, OGLUM05G14900, OGLUM05G14940, OGLUM05G14950, OGLUM05G15040, OGLUM05G15050, OGLUM05G15080, OGLUM05G15110,
OGLUM05G15120, OGLUM05G15140, OGLUM05G15160, OGLUM05G15270, OGLUM05G15310, OGLUM05G15320, OGLUM05G15350, OGLUM05G15360, OGLUM05G15390, OGLUM05G15400, OGLUM05G15420, OGLUM05G15470, OGLUM05G15480, OGLUM05G15530, OGLUM05G15580, OGLUM05G15590, OGLUM05G15610, OGLUM05G15620, OGLUM05G15750, OGLUM05G15810, OGLUM05G15830, OGLUM05G15840, OGLUM05G15890, OGLUM05G15910, OGLUM05G15930,
OGLUM05G15940, OGLUM05G15950, OGLUM05G15960, OGLUM05G15970, OGLUM05G16030, OGLUM05G16040, OGLUM05G16090, OGLUM05G16110, OGLUM05G16130, OGLUM05G16140, OGLUM05G16150, OGLUM05G16240, OGLUM05G16260, OGLUM05G16280, OGLUM05G16300, OGLUM05G16310, OGLUM05G16460, OGLUM05G16470, OGLUM05G16520, OGLUM05G16530, OGLUM05G16560, OGLUM05G16580, OGLUM05G16590, OGLUM05G16620, OGLUM05G16630,
OGLUM05G16670, OGLUM05G16680, OGLUM05G16690, OGLUM05G16730, OGLUM05G16790, OGLUM05G16870, OGLUM05G16880, OGLUM05G16940, OGLUM05G17000, OGLUM05G17010, OGLUM05G17020, OGLUM05G17030, OGLUM05G17100, OGLUM05G17160, OGLUM05G17170, OGLUM05G17180, OGLUM05G17280, OGLUM05G17330, OGLUM05G17370, OGLUM05G17380, OGLUM05G17450, OGLUM05G17490, OGLUM05G17510, OGLUM05G17540, OGLUM05G17580,
OGLUM05G17590, OGLUM05G17620, OGLUM05G17630, OGLUM05G17650, OGLUM05G17660, OGLUM05G17670, OGLUM05G17710, OGLUM05G17720, OGLUM05G17730, OGLUM05G17740, OGLUM05G17750, OGLUM05G17760, OGLUM05G17780, OGLUM05G17820, OGLUM05G17870, OGLUM05G17910, OGLUM05G17940, OGLUM05G17950, OGLUM05G17980, OGLUM05G18010, OGLUM05G18020, OGLUM05G18030, OGLUM05G18040, OGLUM05G18100, OGLUM05G18130,
OGLUM05G18140, OGLUM05G18150, OGLUM05G18180, OGLUM05G18200, OGLUM05G18210, OGLUM05G18220, OGLUM05G18230, OGLUM05G18260, OGLUM05G18280, OGLUM05G18300, OGLUM05G18320, OGLUM05G18400, OGLUM05G18430, OGLUM05G18460, OGLUM05G18470, OGLUM05G18530, OGLUM05G18570, OGLUM05G18610, OGLUM05G18630, OGLUM05G18690, OGLUM05G18770, OGLUM05G18780, OGLUM05G18840, OGLUM05G18860, OGLUM05G18870,
OGLUM05G18930, OGLUM05G18950, OGLUM05G18960, OGLUM05G19000, OGLUM05G19010, OGLUM05G19040, OGLUM05G19290, OGLUM05G19330, OGLUM05G19350, OGLUM05G19360, OGLUM05G19390, OGLUM05G19410, OGLUM05G19420, OGLUM05G19500, OGLUM05G19660, OGLUM05G19700, OGLUM05G19720, OGLUM05G19740, OGLUM05G19750, OGLUM05G19760, OGLUM05G19770, OGLUM05G19790, OGLUM05G19800, OGLUM05G19810, OGLUM05G19850,
OGLUM05G19860, OGLUM05G19870, OGLUM05G19890, OGLUM05G19910, OGLUM05G19930, OGLUM05G19940, OGLUM05G19960, OGLUM05G19970, OGLUM05G19980, OGLUM05G20130, OGLUM05G20180, OGLUM05G20200, OGLUM05G20230, OGLUM05G20280, OGLUM05G20320, OGLUM05G20340, OGLUM05G20360, OGLUM05G20390, OGLUM05G20420, OGLUM05G20430, OGLUM05G20470, OGLUM05G20520, OGLUM05G20530, OGLUM05G20540, OGLUM05G20550,
OGLUM05G20580, OGLUM05G20630, OGLUM05G20640, OGLUM05G20650, OGLUM05G20660, OGLUM05G20720, OGLUM05G20750, OGLUM05G20780, OGLUM05G20800, OGLUM05G20810, OGLUM05G20830, OGLUM05G20890, OGLUM05G20930, OGLUM05G20940, OGLUM05G20960, OGLUM05G20980, OGLUM05G21040, OGLUM05G21050, OGLUM05G21070, OGLUM05G21120, OGLUM05G21130, OGLUM05G21140, OGLUM05G21200, OGLUM05G21230, OGLUM05G21240,
OGLUM05G21300, OGLUM05G21310, OGLUM05G21320, OGLUM05G21360, OGLUM05G21410, OGLUM05G21460, OGLUM05G21540, OGLUM05G21550, OGLUM05G21560, OGLUM05G21570, OGLUM05G21600, OGLUM05G21610, OGLUM05G21620, OGLUM05G21640, OGLUM05G21650, OGLUM05G21670, OGLUM05G21740, OGLUM05G21750, OGLUM05G21760, OGLUM05G21900, OGLUM05G21910, OGLUM05G21930, OGLUM05G21960, OGLUM05G21980, OGLUM05G22010,
OGLUM05G22030, OGLUM05G22070, OGLUM05G22110, OGLUM05G22130, OGLUM05G22220, OGLUM05G22250, OGLUM05G22260, OGLUM05G22290, OGLUM05G22300, OGLUM05G22310, OGLUM05G22350, OGLUM05G22360, OGLUM05G22380, OGLUM05G22440, OGLUM05G22530, OGLUM05G22570, OGLUM05G22580, OGLUM05G22600, OGLUM05G22640, OGLUM05G22660, OGLUM05G22680, OGLUM05G22790, OGLUM05G22900, OGLUM05G22910, OGLUM05G22930,
OGLUM05G22940, OGLUM05G22950, OGLUM05G22970, OGLUM05G22990, OGLUM05G23000, OGLUM05G23010, OGLUM05G23100, OGLUM05G23120, OGLUM05G23130, OGLUM05G23200, OGLUM05G23240, OGLUM05G23270, OGLUM05G23310, OGLUM05G23320, OGLUM05G23330, OGLUM05G23370, OGLUM05G23380, OGLUM05G23390, OGLUM05G23400, OGLUM05G23420, OGLUM05G23430, OGLUM05G23440, OGLUM05G23510, OGLUM05G23540, OGLUM05G23570,
OGLUM05G23610, OGLUM05G23640, OGLUM05G23740, OGLUM05G23750, OGLUM05G23780, OGLUM05G23790, OGLUM05G23810, OGLUM05G23830, OGLUM05G23880, OGLUM05G23890, OGLUM05G23960, OGLUM05G23980, OGLUM05G24010, OGLUM05G24110, OGLUM05G24130, OGLUM05G24180, OGLUM05G24190, OGLUM05G24240, OGLUM05G24260, OGLUM05G24270, OGLUM05G24300, OGLUM05G24400, OGLUM05G24410, OGLUM05G24460, OGLUM05G24470,
OGLUM05G24480, OGLUM05G24490, OGLUM05G24500, OGLUM05G24510, OGLUM05G24620, OGLUM05G24730, OGLUM05G24750, OGLUM05G24790, OGLUM05G24860, OGLUM05G24880, OGLUM05G24920, OGLUM05G24950, OGLUM05G24960, OGLUM05G24970, OGLUM05G25010, OGLUM05G25030, OGLUM05G25040, OGLUM05G25060, OGLUM05G25080, OGLUM05G25110, OGLUM05G25140, OGLUM05G25210, OGLUM05G25250, OGLUM05G25260, OGLUM05G25400
